One subsystem of AGORA2 Eggerthella lenta CC75D52, a genome-scale metabolic model of Eggerthella lenta CC75D52, version 2.01: 5 reactions and 8 genes.

1. Propanoate:CoA ligase (AMP-forming) irreversible
   ATP + H+ + Propionate → Propinol adenylate + Diphosphate  (cytosol)
   Genes: Eggerthella_lenta_CC75D52.CDS.1860 or Eggerthella_lenta_CC75D52.CDS.1448 or Eggerthella_lenta_CC75D52.CDS.1860_CDS or Eggerthella_lenta_CC75D52.CDS.1448_CDS

2. Propinol Adenylate:Coa Ligase (AMP-Forming) Ec:6.2.1.17 Ec:6.2.1.1
   Propinol adenylate + CoA ⇌ AMP + H+ + Propanoyl-CoA  (cytosol)
   Genes: Eggerthella_lenta_CC75D52.CDS.1860 or Eggerthella_lenta_CC75D52.CDS.1860_CDS or Eggerthella_lenta_CC75D52.CDS.1448 or Eggerthella_lenta_CC75D52.CDS.1448_CDS

3. ATP:(R)-Glycerate 3-Phosphotransferase Ec:2.7.1.31
   ATP + D-glycerate → 3-Phospho-D-glycerate + ADP + H+  (cytosol)
   Genes: Eggerthella_lenta_CC75D52.CDS.1309 or Eggerthella_lenta_CC75D52.CDS.1309_CDS

4. Isocitrate:NADP+ Oxidoreductase (Decarboxylating) Ec:1.1.1.42
   Isocitrate + NADP+ ⇌ oxalatosuccinate(3-) + H+ + NADPH  (cytosol)
   Genes: Eggerthella_lenta_CC75D52.CDS.793 or Eggerthella_lenta_CC75D52.CDS.793_CDS

5. Oxalosuccinate:NADP+ Oxidoreductase (Decarboxylating) Ec:1.1.1.42
   oxalatosuccinate(3-) + H+ → 2-Oxoglutarate + CO2  (cytosol)
   Genes: Eggerthella_lenta_CC75D52.CDS.793_CDS or Eggerthella_lenta_CC75D52.CDS.793

Subsystem: Unassigned